Protein modification > phosphorylation > protein serine/threonine phosphatase superfamily > PPP Fe-Zn-dependent phosphatase families > PP4-class phosphatase complex > catalytic component PP4c
Citrus clementina, MapMan bin assignment (PLAZA 5.0)

Identifier: 18.4.25.1.3.1
Parent bin: Protein modification > phosphorylation > protein serine/threonine phosphatase superfamily > PPP Fe-Zn-dependent phosphatase families > PP4-class phosphatase complex

Genes assigned to this bin (1):
- LOC18054361 (serine/threonine-protein phosphatase PP-X isozyme 2)
